AGORA2 Haemophilus influenzae Hi375: Valine, leucine, and isoleucine metabolism
Organism: Haemophilus influenzae Hi375
21 reactions and 11 genes.
Reactions are grouped by the subsystem they have in other AGORA2 strains.

- (R)-2,3-Dihydroxy-3-methylpentanoate + NADP+ <=> (R)-3-Hydroxy-3-methyl-2-oxopentanoate + H+ + NADPH in the cytoplasm. (R)-2,3-Dihydroxy-3-methylpentanoate:NADP+ oxidoreductase (EC 1.1.1.86), encoded by Haemophilus_influenzae_Hi375__.RAST.CDS.335.
- (S)-2-Aceto-2-hydroxybutanoate <=> (R)-3-Hydroxy-3-methyl-2-oxopentanoate in the cytoplasm. (S)-2-Aceto-2-hydroxybutanoate isomerase (EC 1.1.1.86, 5.4.99.3), encoded by Haemophilus_influenzae_Hi375__.RAST.CDS.335.
- (R)-2,3-Dihydroxy-3-methylbutanoate => 3-methyl-2-oxobutanoate + H2O in the cytoplasm. dihydroxy-acid dehydratase (2,3-dihydroxy-3-methylbutanoate) (EC 4.2.1.9), encoded by Haemophilus_influenzae_Hi375__.RAST.CDS.252.
- 3-Carboxy-3-hydroxy-4-methylpentanoate + CoA + H+ <=> 3-methyl-2-oxobutanoate + Acetyl-CoA + H2O in the cytoplasm. 3-methyl-2-oxobutanoate synthase (EC 2.3.3.13, 4.1.3.12), encoded by Haemophilus_influenzae_Hi375__.RAST.CDS.8.
- 2-Oxoglutarate + L-valine <=> 3-methyl-2-oxobutanoate + L-glutamate in the cytoplasm. Valine Transaminase (EC 2.6.1.42, 2.6.1.6), encoded by Haemophilus_influenzae_Hi375__.RAST.CDS.1623.
- 2-Oxoglutarate + L-isoleucine <=> 3-methyl-2-oxopentanoate + L-glutamate in the cytoplasm. Isoleucine Transaminase (EC 2.6.1.42), encoded by Haemophilus_influenzae_Hi375__.RAST.CDS.1623.
- 3-methyl-2-oxopentanoate + CoA + NAD+ => 2-methylbutanoyl-CoA(4-) + CO2 + NADH in the cytoplasm. 2-oxoisovalerate dehydrogenase (acylating; 3-methyl-2-oxopentanoate) (EC 1.2.1.25), no gene assigned.
- 2-Oxoglutarate + L-leucine <=> 4-methyl-2-oxopentanoate + L-glutamate in the cytoplasm. Leucine Transaminase (EC 2.6.1.42, 2.6.1.6, 2.6.1.67), encoded by Haemophilus_influenzae_Hi375__.RAST.CDS.1623.
- 4-methyl-2-oxopentanoate + CoA + NAD+ <=> CO2 + Isovaleryl-CoA + NADH in the cytoplasm. 2-oxoisovalerate dehydrogenase (acylating; 4-methyl-2-oxopentaoate) (EC 1.2.1.25), no gene assigned.
- (R)-2,3-Dihydroxy-3-methylpentanoate => 3-methyl-2-oxopentanoate + H2O in the cytoplasm. Dihydroxy-acid dehydratase (2,3-dihydroxy-3-methylpentanoate) (EC 4.2.1.9), encoded by Haemophilus_influenzae_Hi375__.RAST.CDS.252.
- 3-Carboxy-2-hydroxy-4-methylpentanoate + NAD+ <=> 3-Carboxy-4-methyl-2-oxopentanoate + H+ + NADH in the cytoplasm. 3-isopropylmalate dehydrogenase (EC 1.1.1.85), encoded by Haemophilus_influenzae_Hi375__.RAST.CDS.7.
- 3-Carboxy-4-methyl-2-oxopentanoate + H+ => 4-methyl-2-oxopentanoate + CO2 in the cytoplasm. 2-Oxo-4-methyl-3-carboxypentanoate decarboxylation (EC 1.1.1.85), no gene assigned.
- 3-Carboxy-2-hydroxy-4-methylpentanoate <=> 2-Isopropylmaleate + H2O in the cytoplasm. 3-isopropylmalate dehydratase (EC 4.2.1.33), encoded by Haemophilus_influenzae_Hi375__.RAST.CDS.5 or Haemophilus_influenzae_Hi375__.RAST.CDS.6 or (Haemophilus_influenzae_Hi375__.RAST.CDS.5 and Haemophilus_influenzae_Hi375__.RAST.CDS.6).
- 2-Isopropylmaleate + H2O <=> 3-Carboxy-3-hydroxy-4-methylpentanoate in the cytoplasm. 2-isopropylmalate hydratase (EC 4.2.1.33), encoded by Haemophilus_influenzae_Hi375__.RAST.CDS.5 or Haemophilus_influenzae_Hi375__.RAST.CDS.6 or (Haemophilus_influenzae_Hi375__.RAST.CDS.5 and Haemophilus_influenzae_Hi375__.RAST.CDS.6).
- (R)-2,3-Dihydroxy-3-methylbutanoate + NADP+ <=> (S)-2-Acetolactate + H+ + NADPH in the cytoplasm. ketol-acid reductoisomerase (2,3-dihydroxy-3-methylbutanoate) (EC 1.1.1.86), encoded by Haemophilus_influenzae_Hi375__.RAST.CDS.335.
- (S)-2-Acetolactate + Thiamine diphosphate <=> Hydroxy ethyl Thiamin diphosphate + Pyruvate in the cytoplasm. 2-Acetolactate pyruvate-lyase (carboxylating) (EC 2.2.1.6), encoded by (Haemophilus_influenzae_Hi375__.RAST.CDS.1529 or Haemophilus_influenzae_Hi375__.RAST.CDS.253) and Haemophilus_influenzae_Hi375__.RAST.CDS.1528.
- 2-Oxobutanoate + Hydroxy ethyl Thiamin diphosphate <=> (S)-2-Aceto-2-hydroxybutanoate + Thiamine diphosphate in the cytoplasm. (S)-2-Aceto-2-hydroxybutanoate pyruvate-lyase (carboxylating) (EC 2.2.1.6), encoded by (Haemophilus_influenzae_Hi375__.RAST.CDS.1529 or Haemophilus_influenzae_Hi375__.RAST.CDS.253) and Haemophilus_influenzae_Hi375__.RAST.CDS.1528.
- H+ + Pyruvate + Thiamine diphosphate => CO2 + Hydroxy ethyl Thiamin diphosphate in the cytoplasm. pyruvatethiamin diphosphate acetaldehydetransferase (EC 2.2.1.6), encoded by ((Haemophilus_influenzae_Hi375__.RAST.CDS.253 or Haemophilus_influenzae_Hi375__.RAST.CDS.1529) and Haemophilus_influenzae_Hi375__.RAST.CDS.1528) or Haemophilus_influenzae_Hi375__.RAST.CDS.1177.
- S-Acetyldihydrolipoamide + Thiamine diphosphate => Hydroxy ethyl Thiamin diphosphate + lipoamide in the cytoplasm. Lipoamide synthase (EC 1.2.4.1), encoded by Haemophilus_influenzae_Hi375__.RAST.CDS.1177.
- (S)-2-Acetolactate <=> 2-Oxo-3-hydroxyisovalerate in the cytoplasm. (S)-2-Acetolactate isomerase (EC 5.4.99.3, 1.1.1.86), encoded by Haemophilus_influenzae_Hi375__.RAST.CDS.335.
- (R)-2,3-Dihydroxy-3-methylbutanoate + NADP+ <=> 2-Oxo-3-hydroxyisovalerate + H+ + NADPH in the cytoplasm. ketol-acid reductoisomerase (2,3-dihydroxy-3-methylbutanoate) (EC 1.1.1.86), encoded by Haemophilus_influenzae_Hi375__.RAST.CDS.335.